Photosynthesis > photophosphorylation > cytochrome b6/f complex > assembly > assembly factor (DAC)
Solanum lycopersicum, MapMan bin assignment (PLAZA 5.0)

Identifier: 1.1.2.9.6
Parent bin: Photosynthesis > photophosphorylation > cytochrome b6/f complex > assembly

Genes assigned to this bin (1):
- LOC101244581 (uncharacterized LOC101244581)
